Ppp1r8
Organism: Mus musculus (translated from human by orthology)
Modification: phosphorylation
Evidence: text mining, prediction, high-throughput screens or automatic expansion of pathway diagrams; not curated as such by hand; the effect may be indirect
Protein name: Nuclear inhibitor of protein phosphatase 1

Proteins and sites reported downstream:
Cdk9: Thr186 [REACH, Sparser; PMID 23140174, 24832514]
Nos1: Ser847 [REACH; PMID 29183804]